Pathway: Cationic antimicrobial peptide (CAMP) resistance - Thermoanaerobacter sp. X514
KEGG pathway tex01503
Organism: Thermoanaerobacter sp. X514 (Prokaryotes > Bacteria > Clostridia > Thermoanaerobacter)
Derived from the reference map by orthology, which does not show that the pathway is active here.
Class: Human Diseases > Drug resistance: antimicrobial

Genes:
Teth514_0926: cell wall hydrolase/autolysin [K01448; EC 3.5.1.28]
Teth514_0776: cell wall hydrolase/autolysin [K01448; EC 3.5.1.28]
Teth514_0590: 2-alkenal reductase [K04771; EC 3.4.21.107]
